A KEGG organism pathway
Organism: Sinorhizobium sp. CCBAU 05631 (Prokaryotes > Bacteria > Alphaproteobacteria > Sinorhizobium)
Genes are placed on KEGG's reference pathway by orthology. The organism may not use every step.

Reaction sequence 1:
(1) Phosphoenolpyruvate + D-Erythrose 4-phosphate => 2-Dehydro-3-deoxy-D-arabino-heptonate 7-phosphate. Phosphoenolpyruvate + D-Erythrose 4-phosphate + H2O <=> 2-Dehydro-3-deoxy-D-arabino-heptonate 7-phosphate + Orthophosphate (R01826, EC 2.5.1.54). Catalysed by 3-deoxy-7-phosphoheptulonate synthase: SS05631_c18570.
(2) 2-Dehydro-3-deoxy-D-arabino-heptonate 7-phosphate => 3-Dehydroquinate. 2-Dehydro-3-deoxy-D-arabino-heptonate 7-phosphate <=> 3-Dehydroquinate + Orthophosphate (R03083, EC 4.2.3.4). Catalysed by 3-dehydroquinate synthase: SS05631_c30890.
(3) 3-Dehydroquinate <=> 3-Dehydroshikimate. 3-Dehydroquinate <=> 3-Dehydroshikimate + H2O (R03084, EC 4.2.1.10). Catalysed by 3-dehydroquinate dehydratase II: SS05631_c10820, SS05631_b63090.
(4) 3-Dehydroshikimate <=> Shikimate. Shikimate + NADP+ <=> 3-Dehydroshikimate + NADPH + H+ (R02413, EC 1.1.1.25). Catalysed by shikimate dehydrogenase: SS05631_c37720.
(5) Shikimate => Shikimate 3-phosphate. ATP + Shikimate <=> ADP + Shikimate 3-phosphate (R02412, EC 2.7.1.71). Catalysed by shikimate kinase: SS05631_c30900.
(6) Shikimate 3-phosphate <=> 5-O-(1-Carboxyvinyl)-3-phosphoshikimate. Phosphoenolpyruvate + Shikimate 3-phosphate <=> Orthophosphate + 5-O-(1-Carboxyvinyl)-3-phosphoshikimate (R03460, EC 2.5.1.19). Catalysed by 3-phosphoshikimate 1-carboxyvinyltransferase: SS05631_c40410.
(7) 5-O-(1-Carboxyvinyl)-3-phosphoshikimate => Chorismate. 5-O-(1-Carboxyvinyl)-3-phosphoshikimate <=> Chorismate + Orthophosphate (R01714, EC 4.2.3.5). Catalysed by chorismate synthase: SS05631_c06160.

Reaction sequence 2:
(1) Chorismate => Anthranilate. Chorismate + Ammonia <=> Anthranilate + Pyruvate + H2O (R00985, EC 4.1.3.27). Catalysed by anthranilate synthase: SS05631_c24530. Alternatively: Chorismate + L-Glutamine <=> Anthranilate + Pyruvate + L-Glutamate (R00986, EC 4.1.3.27). Catalysed by anthranilate synthase: SS05631_c24530.
(2) Anthranilate <=> N-(5-Phospho-D-ribosyl)anthranilate. N-(5-Phospho-D-ribosyl)anthranilate + Diphosphate <=> Anthranilate + 5-Phospho-alpha-D-ribose 1-diphosphate (R01073, EC 2.4.2.18). Catalysed by anthranilate phosphoribosyltransferase: SS05631_c14590.
(3) N-(5-Phospho-D-ribosyl)anthranilate <=> 1-(2-Carboxyphenylamino)-1-deoxy-D-ribulose 5-phosphate (R03509, EC 5.3.1.24). Catalysed by phosphoribosylanthranilate isomerase: SS05631_c37990.
(4) 1-(2-Carboxyphenylamino)-1-deoxy-D-ribulose 5-phosphate <=> Indoleglycerol phosphate. 1-(2-Carboxyphenylamino)-1-deoxy-D-ribulose 5-phosphate <=> Indoleglycerol phosphate + CO2 + H2O (R03508, EC 4.1.1.48). Catalysed by indole-3-glycerol phosphate synthase: SS05631_c14580.
(5) Indoleglycerol phosphate <=> L-Tryptophan. L-Serine + Indoleglycerol phosphate <=> L-Tryptophan + D-Glyceraldehyde 3-phosphate + H2O (R02722, EC 4.2.1.20). Catalysed by tryptophan synthase alpha chain: SS05631_c38010; tryptophan synthase beta chain: SS05631_c38000.

Reaction sequence 3:
(1) Chorismate <=> Prephenate (R01715, EC 5.4.99.5). Catalysed by chorismate mutase: SS05631_c36600.
(2) Prephenate => Phenylpyruvate. Prephenate <=> Phenylpyruvate + H2O + CO2 (R01373, EC 4.2.1.51). Catalysed by prephenate dehydratase: SS05631_c39870.
(3) Phenylpyruvate <=> L-Phenylalanine. L-Phenylalanine + 2-Oxoglutarate <=> Phenylpyruvate + L-Glutamate (R00694, EC 2.6.1.1, 2.6.1.57, 2.6.1.9). Catalysed by aspartate aminotransferase: SS05631_c23920, SS05631_c37120, SS05631_b59400, SS05631_a49040; histidinol-phosphate aminotransferase: SS05631_a45900, SS05631_c36900, SS05631_c30740, SS05631_c07880; aromatic-amino-acid transaminase: SS05631_c40860.

Reaction sequence 4:
(1) Chorismate <=> Prephenate. Reaction R01715 (SS05631_c36600), as in step 1 of reaction sequence 3.
(2) Prephenate => L-Arogenate. Oxaloacetate + L-Arogenate <=> L-Aspartate + Prephenate (R01731, EC 2.6.1.57). Catalysed by aromatic-amino-acid transaminase: SS05631_c40860.
(3) L-Arogenate => L-Tyrosine. L-Arogenate + NAD+ <=> L-Tyrosine + CO2 + NADH + H+ (R00732, EC 1.3.1.43). Catalysed by cyclohexadieny/prephenate dehydrogenase: SS05631_c30730.

Reaction sequence 5:
(1) Chorismate <=> Prephenate. Reaction R01715 (SS05631_c36600), as in step 1 of reaction sequence 3.
(2) Prephenate <=> 3-(4-Hydroxyphenyl)pyruvate. Prephenate + NAD+ <=> 3-(4-Hydroxyphenyl)pyruvate + CO2 + NADH + H+ (R01728, EC 1.3.1.12). Catalysed by cyclohexadieny/prephenate dehydrogenase: SS05631_c30730.
(3) 3-(4-Hydroxyphenyl)pyruvate <=> L-Tyrosine. L-Tyrosine + 2-Oxoglutarate <=> 3-(4-Hydroxyphenyl)pyruvate + L-Glutamate (R00734, EC 2.6.1.1, 2.6.1.57, 2.6.1.9). Catalysed by aspartate aminotransferase: SS05631_c23920, SS05631_c37120, SS05631_b59400, SS05631_a49040; histidinol-phosphate aminotransferase: SS05631_a45900, SS05631_c36900, SS05631_c30740, SS05631_c07880; aromatic-amino-acid transaminase: SS05631_c40860.

Further reactions:
* L-Arogenate => L-Phenylalanine. L-Arogenate <=> L-Phenylalanine + H2O + CO2 (R00691, EC 4.2.1.51). Catalysed by prephenate dehydratase: SS05631_c39870.
* 3-Dehydroshikimate => 3,4-Dihydroxybenzoate. 3-Dehydroshikimate <=> 3,4-Dihydroxybenzoate + H2O (R01627, EC 4.2.1.118). Catalysed by 3-dehydroshikimate dehydratase: SS05631_b64220, SS05631_b49810.
* Shikimate <=> 3-Dehydroshikimate. Shikimate + NAD+ <=> 3-Dehydroshikimate + NADH + H+ (R06847, EC 1.1.1.24). Catalysed by quinate/shikimate dehydrogenase (NAD+): SS05631_b49820, SS05631_b63110.
* Indoleglycerol phosphate <=> Indole. Indoleglycerol phosphate <=> Indole + D-Glyceraldehyde 3-phosphate (R02340, EC 4.2.1.20). Catalysed by tryptophan synthase alpha chain: SS05631_c38010; tryptophan synthase beta chain: SS05631_c38000.
* Indole => L-Tryptophan. L-Serine + Indole <=> L-Tryptophan + H2O (R00674, EC 4.2.1.20). Catalysed by tryptophan synthase alpha chain: SS05631_c38010; tryptophan synthase beta chain: SS05631_c38000.
* Quinate <=> 3-Dehydroquinate. Quinate + NAD+ <=> 3-Dehydroquinate + NADH + H+ (R01872, EC 1.1.1.24). Catalysed by quinate/shikimate dehydrogenase (NAD+): SS05631_b49820, SS05631_b63110.

Name of this pathway: Phenylalanine, tyrosine and tryptophan biosynthesis - Sinorhizobium sp. CCBAU 05631
KEGG pathway sino00400
Class: Metabolism > Amino acid metabolism

Modules complete in this genome:
* Shikimate pathway, phosphoenolpyruvate + erythrose-4P => chorismate (M00022)
* Tryptophan biosynthesis, chorismate => tryptophan (M00023)
* Phenylalanine biosynthesis, chorismate => phenylpyruvate => phenylalanine (M00024)
* Tyrosine biosynthesis, chorismate => arogenate => tyrosine (M00040)
